One subsystem of EMBL GEMs Desulfovibrio fructosivorans JJ, a genome-scale metabolic model of Desulfovibrio fructosivorans JJ: 10 reactions and 10 genes.
The model file names no subsystems; reactions are grouped by the subsystem or pathway that their identifiers have in BiGG, VMH, KEGG or MetaCyc, so a group may be only a fragment of its pathway.

- 3-Methylbutanoic acid [extracellular space] <=> 3-Methylbutanoic acid [periplasm]. 3-methylbutanoic acid transport via diffusion (extracellular to periplasm), encoded by WP_005990557.1.
- 3-Oxoadipate [extracellular space] <=> 3-Oxoadipate [periplasm]. 3OXOADPt LPAREN ex RPAREN, no gene assigned.
- 4-Hydroxybenzoate [extracellular space] <=> 4-Hydroxybenzoate [periplasm]. 4-Hydroxybenzoate transport (extracellular), encoded by WP_005990557.1.
- Arsenate [extracellular space] <=> Arsenate [periplasm]. Arsenate transporter (extracellular to periplasm), encoded by WP_005990557.1.
- Benzoate [extracellular space] <=> Benzoate [periplasm]. Benzoate transport via diffusion (extracellular to periplasm), encoded by WP_005990557.1.
- Guanine [extracellular space] <=> Guanine [periplasm]. Guanine transport via diffusion (extracellular to periplasm), encoded by WP_005990557.1.
- 4-Hydroxyphenylacetate [extracellular space] <=> 4-Hydroxyphenylacetate [periplasm]. 4-hydroxyphenylacetate transport via diffusion (extracellular to periplasm), encoded by WP_005996939.1.
- 1-Propanol [extracellular space] <=> 1-Propanol [periplasm]. Propanol transport via diffusion (extracellular to periplasm), encoded by WP_005990557.1.
- H+ [periplasm] + Salmochelin-S4-Fe-III [extracellular space] => H+ [cytosol] + Salmochelin-S4-Fe-III [periplasm]. Salmochelin S4 Fe III transport via ton system extracellular, encoded by (WP_005991533.1 and WP_005995888.1 and WP_005995889.1 and WP_052303444.1) or (WP_005992003.1 and WP_005995888.1 and WP_005995889.1 and WP_052303444.1) or (WP_005992871.1 and WP_005995888.1 and WP_005995889.1 and WP_052303444.1) or (WP_005992871.1 and WP_005995888.1 and WP_005995889.1 and WP_085930756.1) or (WP_005993699.1 and WP_005995888.1 and WP_005995889.1 and WP_052303444.1).
- Toluene [extracellular space] <=> Toluene [periplasm]. Toluene  outer membrane porin transport, encoded by WP_005990557.1.

Subsystem: Transport, Outer Membrane